# RNA biosynthesis > DNA-dependent RNA polymerase (Pol) complexes > Pol I catalytic components > subunit 1

Organism: Populus trichocarpa
Source: MapMan bin assignment (PLAZA 5.0)

Genes assigned to this bin (1):
- LOC18099840 (DNA-directed RNA polymerase I subunit 1)

Identifier: 15.1.1.1
Parent bin: RNA biosynthesis > DNA-dependent RNA polymerase (Pol) complexes > Pol I catalytic components
